Organism: Coffea canephora
Source: MapMan bin assignment (PLAZA 5.0)

Genes assigned to this bin (2):
- Cc02_g01930
- Cc02_g18020

MapMan bin: Cell cycle organisation > organelle division > plastid division > ARC5-recruitment factor (PDV)
Identifier: 13.6.1.4
Parent bin: Cell cycle organisation > organelle division > plastid division
